Organism: Alkalicoccus daliensis. Proteins placed by automatic annotation (unreviewed entries).

Sub-pathway: malonyl-CoA from acetyl-CoA
Step 1 of 1: biotin carboxylase (EC 6.3.4.14). Genes: SAMN04488053_101755 (A0A1H0B4R7)
  N(6)-biotinyl-L-lysyl-[protein] + hydrogencarbonate + ATP = N(6)-carboxybiotinyl-L-lysyl-[protein] + ADP + phosphate + H(+) [RHEA:13501]
Step 1 of 1: acetyl-CoA carboxytransferase (EC 2.1.3.15). Genes: accD (SAMN04488053_10245, A0A1H0CCL0), accA (SAMN04488053_10246, A0A1H0CCZ6)
  N(6)-carboxybiotinyl-L-lysyl-[protein] + acetyl-CoA = N(6)-biotinyl-L-lysyl-[protein] + malonyl-CoA [RHEA:54728]

Pathway: malonyl-CoA biosynthesis (lipid metabolism) in Alkalicoccus daliensis.
